Organism: Ricinus communis
Source: PlantRegMap
Method: promoter motif matches that lie in conserved elements or pass the FunTFBS conservation filter

Targets with a functional binding site (FunTFBS) (11):
27574.t000008, 28927.t000001, 29092.t000021, 29616.t000011, 29630.t000040, 29769.t000010, 29908.t000195, 29973.t000010, 30137.t000008, 30146.t000093, 30169.t000090

Targets with a motif in a conserved element (50):
29728.t000028, 27996.t000008, 29736.t000030, 29171.t000006, 30170.t000501, 30005.t000033, 30026.t000010, 30131.t000227, 29600.t000017, 29806.t000003, 29908.t000230, 29842.t000183, 30148.t000017, 29863.t000071, 30190.t000301, 29654.t000010, 29687.t000010, 30000.t000007, 29917.t000015, 30146.t000071, 29908.t000299, 29732.t000011, 29675.t000011, 29943.t000012, 30072.t000029,
30128.t000333, 30170.t000705, 29842.t000158, 30072.t000051, 29929.t000067, 29641.t000003, 29776.t000003, 29684.t000007, 30190.t000298, 30076.t000118, 30116.t000016, 30147.t000092, 30131.t000444, 30146.t000160, 30147.t000445, 29739.t000205, 29596.t000031, 29641.t000002, 30128.t000227, 29869.t000004, 30174.t000095, 29726.t000074, 29713.t000003, 30072.t000028, 28176.t000007

Regulon: 27482.t000008 targets
